Pathway: Taurine and hypotaurine metabolism - Oecophyllibacter saccharovorans
KEGG pathway neh00430
Organism: Oecophyllibacter saccharovorans (Prokaryotes > Bacteria > Alphaproteobacteria > Oecophyllibacter)
Genes are placed on KEGG's reference pathway by orthology. The organism may not use every step.
Only part of this genome's gene assignments is listed here.
Class: Metabolism > Metabolism of other amino acids

## Reactions
* Taurine => 5-L-Glutamyl-taurine. (5-L-Glutamyl)-peptide + Taurine <=> Peptide + 5-L-Glutamyl-taurine (R01687, EC 2.3.2.2). Catalysed by gamma-glutamyltranspeptidase / glutathione hydrolase: E3E11_03055, ggt (E3E11_05155).
